Organism: Anaerobacillus isosaccharinicus NB2006, genome GCF_001866075.3 (Bacilli); 4 of 5 orthologous groups of one pathway present.

- DeoD, Purine-nucleoside phosphorylase (COG0813; EC 2.4.2.1): AWH56_RS00765 (WP_071317463.1, 235 aa)
- XapA, Purine nucleoside phosphorylase (COG0005; EC 2.4.2.1): AWH56_RS25475 (WP_071316842.1, 273 aa), AWH56_RS25480 (WP_182080691.1, 267 aa)
- Apt, Adenine/guanine phosphoribosyltransferases (COG0503; EC 2.4.2.7): AWH56_RS01020 (WP_071319488.1, 171 aa), AWH56_RS07545 (WP_182080370.1, 280 aa), AWH56_RS25585 (WP_071318426.1, 194 aa)
- HptA, Hypoxanthine-guanine phosphoribosyltransferase (COG0634; EC 2.4.2.8): AWH56_RS07665 (WP_182081322.1, 179 aa)
Not found in this genome: Hpt1 (COG2236)

Pathway or system: Purine salvage.
